# Glyma.10G259000 targets

Organism: Glycine max
Source: PlantRegMap
Method: promoter scan with the factor's binding motif, no further support

Genes with the motif in their promoter (1087):
Glyma.07G235900, Glyma.12G116700, Glyma.04G229200, Glyma.11G172000, Glyma.17G056500, Glyma.04G098300, Glyma.18G288200, Glyma.20G005700, Glyma.09G098800, Glyma.09G284300, Glyma.13G372800, Glyma.05G057700, Glyma.15G273200, Glyma.09G214300, Glyma.12G006900, Glyma.15G062300, Glyma.19G043600, Glyma.17G193200, Glyma.04G109500, Glyma.19G150300, Glyma.02G220400, Glyma.06G139800, Glyma.18G293600, Glyma.07G041900, Glyma.12G067400,
Glyma.U027500, Glyma.08G107200, Glyma.14G043900, Glyma.11G006100, Glyma.07G113800, Glyma.01G127400, Glyma.09G000500, Glyma.07G167900, Glyma.05G066300, Glyma.18G272200, Glyma.02G087100, Glyma.12G184200, Glyma.04G162700, Glyma.04G210700, Glyma.19G068800, Glyma.07G077500, Glyma.11G080000, Glyma.05G169600, Glyma.15G072000, Glyma.20G204500, Glyma.14G203400, Glyma.18G116200, Glyma.14G118100, Glyma.19G145800, Glyma.10G166300,
Glyma.06G226500, Glyma.20G215200, Glyma.03G246700, Glyma.17G225300, Glyma.14G125700, Glyma.11G194600, Glyma.05G045700, Glyma.16G128800, Glyma.06G094300, Glyma.06G109500, Glyma.08G073300, Glyma.08G171900, Glyma.05G084000, Glyma.17G112300, Glyma.04G087400, Glyma.18G243500, Glyma.06G142900, Glyma.05G204700, Glyma.16G008000, Glyma.18G036200, Glyma.06G171800, Glyma.15G078300, Glyma.17G105000, Glyma.13G122100, Glyma.09G027800,
Glyma.15G007200, Glyma.04G138100, Glyma.17G083200, Glyma.03G104700, Glyma.04G186100, Glyma.04G105400, Glyma.09G026800, Glyma.20G022700, Glyma.16G014400, Glyma.01G228800, Glyma.20G014200, Glyma.10G168800, Glyma.11G243000, Glyma.10G078400, Glyma.03G017000, Glyma.09G239700, Glyma.05G018700, Glyma.07G192500, Glyma.10G090000, Glyma.15G258800, Glyma.17G242300, Glyma.18G077000, Glyma.20G035000, Glyma.03G183300, Glyma.08G343600,
Glyma.02G250700, Glyma.07G165700, Glyma.06G201700, Glyma.16G183900, Glyma.05G002800, Glyma.14G181800, Glyma.15G026400, Glyma.07G044300, Glyma.20G050600, Glyma.17G008300, Glyma.18G283100, Glyma.09G261100, Glyma.13G114800, Glyma.03G257600, Glyma.04G246200, Glyma.13G081400, Glyma.17G206600, Glyma.06G160700, Glyma.04G033500, Glyma.15G234200, Glyma.20G097900, Glyma.01G069600, Glyma.11G098700, Glyma.03G128600, Glyma.12G210700,
Glyma.04G081000, Glyma.08G116600, Glyma.06G129900, Glyma.05G196000, Glyma.18G258500, Glyma.12G076000, Glyma.09G136000, Glyma.12G135100, Glyma.13G233200, Glyma.04G086400, Glyma.19G102600, Glyma.15G240600, Glyma.09G195600, Glyma.05G097200, Glyma.09G083200, Glyma.12G085500, Glyma.U032700, Glyma.07G004000, Glyma.10G270000, Glyma.03G057200, Glyma.02G282800, Glyma.01G136200, Glyma.01G106500, Glyma.19G130800, Glyma.09G081700,
Glyma.04G195500, Glyma.10G233400, Glyma.09G152400, Glyma.07G174100, Glyma.03G006600, Glyma.17G089300, Glyma.15G209600, Glyma.19G215300, Glyma.01G206100, Glyma.01G206400, Glyma.19G085100, Glyma.13G132200, Glyma.09G112200, Glyma.01G237100, Glyma.19G088100, Glyma.01G056900, Glyma.18G283500, Glyma.06G115700, Glyma.02G146500, Glyma.03G232300, Glyma.09G229900, Glyma.10G238500, Glyma.06G169400, Glyma.02G080200, Glyma.18G208700,
Glyma.15G061300, Glyma.05G116500, Glyma.11G117300, Glyma.06G177900, Glyma.19G170300, Glyma.02G103100, Glyma.15G136700, Glyma.11G233300, Glyma.13G320800, Glyma.02G045100, Glyma.09G143700, Glyma.08G180000, Glyma.03G035800, Glyma.17G034400, Glyma.15G006900, Glyma.07G230400, Glyma.13G232800, Glyma.07G269200, Glyma.13G288300, Glyma.06G283100, Glyma.05G078100, Glyma.09G015700, Glyma.19G036800, Glyma.18G143200, Glyma.04G010500,
Glyma.12G113100, Glyma.09G188000, Glyma.17G231000, Glyma.14G015600, Glyma.01G208500, Glyma.10G241100, Glyma.15G018900, Glyma.13G185300, Glyma.06G111100, Glyma.08G156800, Glyma.16G012600, Glyma.03G055600, Glyma.07G238600, Glyma.07G120000, Glyma.20G148800, Glyma.10G046300, Glyma.18G250300, Glyma.02G163800, Glyma.16G130700, Glyma.10G296500, Glyma.08G143300, Glyma.15G203700, Glyma.01G078300, Glyma.17G214100, Glyma.20G125800,
Glyma.14G076900, Glyma.07G272600, Glyma.14G186500, Glyma.18G050700, Glyma.02G015200, Glyma.08G039100, Glyma.07G078500, Glyma.13G146300, Glyma.11G226300, Glyma.01G017000, Glyma.02G173900, Glyma.08G266400, Glyma.20G233000, Glyma.06G125500, Glyma.13G091000, Glyma.02G290700, Glyma.06G067700, Glyma.02G060500, Glyma.04G161600, Glyma.04G026800, Glyma.19G154900, Glyma.13G041200, Glyma.12G104800, Glyma.13G246600, Glyma.05G195600,
Glyma.10G224900, Glyma.06G075300, Glyma.14G128800, Glyma.06G138900, Glyma.18G128900, Glyma.08G031100, Glyma.11G004900, Glyma.07G218300, Glyma.13G230900, Glyma.16G124800, Glyma.13G088100, Glyma.07G050400, Glyma.08G078600, Glyma.02G279700, Glyma.01G129100, Glyma.03G123200, Glyma.16G137000, Glyma.12G220300, Glyma.08G349400, Glyma.09G066400, Glyma.07G066000, Glyma.04G032600, Glyma.05G175900, Glyma.17G262000, Glyma.04G024000,
Glyma.18G088500, Glyma.17G088400, Glyma.12G222500, Glyma.12G133200, Glyma.01G153200, Glyma.11G148900, Glyma.09G269800, Glyma.12G193800, Glyma.12G118300, Glyma.03G171700, Glyma.02G064900, Glyma.04G217300, Glyma.10G050400, Glyma.03G065300, Glyma.19G231600, Glyma.01G195500, Glyma.19G199800, Glyma.10G008400, Glyma.09G072100, Glyma.20G121000, Glyma.05G042700, Glyma.20G162100, Glyma.04G125400, Glyma.17G132000, Glyma.08G303800,
Glyma.09G048100, Glyma.16G141300, Glyma.15G188200, Glyma.14G009900, Glyma.01G054100, Glyma.20G223100, Glyma.14G183500, Glyma.06G208800, Glyma.18G128400, Glyma.10G026100, Glyma.01G042600, Glyma.08G250000, Glyma.02G213900, Glyma.18G243100, Glyma.U010500, Glyma.12G136300, Glyma.03G123400, Glyma.19G259300, Glyma.09G122200, Glyma.12G048300, Glyma.12G004800, Glyma.01G009000, Glyma.10G170800, Glyma.20G234500, Glyma.09G097700,
Glyma.01G182300, Glyma.07G193100, Glyma.05G124500, Glyma.04G151100, Glyma.09G275900, Glyma.16G149400, Glyma.14G054100, Glyma.09G218900, Glyma.16G140100, Glyma.13G069400, Glyma.11G176600, Glyma.01G083900, Glyma.06G146100, Glyma.05G133400, Glyma.04G166000, Glyma.12G105000, Glyma.13G035600, Glyma.03G149700, Glyma.15G048600, Glyma.19G135000, Glyma.01G158500, Glyma.06G203300, Glyma.11G229000, Glyma.05G195000, Glyma.12G227600,
Glyma.13G001200, Glyma.08G212500, Glyma.17G215400, Glyma.11G041400, Glyma.06G190000, Glyma.07G065300, Glyma.03G037800, Glyma.11G132900, Glyma.20G171900, Glyma.13G116200, Glyma.15G178900, Glyma.20G048500, Glyma.07G070800, Glyma.09G274000, Glyma.14G047800, Glyma.16G129400, Glyma.15G221900, Glyma.14G148900, Glyma.04G122700, Glyma.19G119600, Glyma.03G088800, Glyma.10G064900, Glyma.10G266300, Glyma.13G090300, Glyma.12G035800,
Glyma.11G083600, Glyma.17G045200, Glyma.12G240100, Glyma.20G103200, Glyma.17G117800, Glyma.14G066000, Glyma.20G171500, Glyma.11G124800, Glyma.04G234600, Glyma.08G011600, Glyma.14G110600, Glyma.16G217700, Glyma.15G100100, Glyma.06G120900, Glyma.16G198200, Glyma.01G183600, Glyma.02G227900, Glyma.07G086800, Glyma.10G121700, Glyma.02G123700, Glyma.15G021200, Glyma.20G110700, Glyma.17G070700, Glyma.07G249900, Glyma.20G065400,
Glyma.20G237200, Glyma.05G085700, Glyma.11G094800, Glyma.16G164000, Glyma.04G180600, Glyma.06G273600, Glyma.05G136000, Glyma.03G256700, Glyma.06G095800, Glyma.06G056300, Glyma.18G293700, Glyma.15G113600, Glyma.03G194100, Glyma.09G131500, Glyma.12G216100, Glyma.12G191100, Glyma.04G186200, Glyma.13G133000, Glyma.06G119100, Glyma.09G260600, Glyma.01G196000, Glyma.04G168300, Glyma.12G043400, Glyma.14G090700, Glyma.11G110400,
Glyma.05G028100, Glyma.09G142100, Glyma.04G149200, Glyma.15G234700, Glyma.16G137600, Glyma.20G045900, Glyma.20G011000, Glyma.01G243500, Glyma.20G207700, Glyma.18G084200, Glyma.10G238700, Glyma.11G187100, Glyma.16G181800, Glyma.18G118000, Glyma.20G098700, Glyma.08G211400, Glyma.05G179200, Glyma.06G087100, Glyma.04G188600, Glyma.08G211700, Glyma.16G025500, Glyma.19G099300, Glyma.02G171600, Glyma.16G164800, Glyma.19G016600,
Glyma.01G237200, Glyma.04G092900, Glyma.12G056600, Glyma.01G224400, Glyma.20G121300, Glyma.01G072900, Glyma.20G129500, Glyma.10G031500, Glyma.05G159000, Glyma.10G258300, Glyma.14G218000, Glyma.13G178400, Glyma.13G211100, Glyma.10G200700, Glyma.06G136900, Glyma.08G133400, Glyma.09G088300, Glyma.15G012900, Glyma.06G151500, Glyma.20G080600, Glyma.07G211500, Glyma.04G012000, Glyma.20G230400, Glyma.06G094700, Glyma.06G030000,
Glyma.16G040900, Glyma.13G134800, Glyma.17G214500, Glyma.19G264200, Glyma.04G008200, Glyma.07G194800, Glyma.18G048500, Glyma.15G075200, Glyma.13G253800, Glyma.10G091200, Glyma.03G068300, Glyma.04G024200, Glyma.12G193300, Glyma.01G065400, Glyma.04G113800, Glyma.01G008000, Glyma.20G026200, Glyma.07G143500, Glyma.06G318400, Glyma.08G300100, Glyma.15G201200, Glyma.02G253600, Glyma.17G033800, Glyma.12G084100, Glyma.07G226100,
Glyma.16G009100, Glyma.10G213600, Glyma.14G144500, Glyma.14G024000, Glyma.13G306400, Glyma.09G279000, Glyma.U043300, Glyma.03G150000, Glyma.06G064300, Glyma.01G085800, Glyma.13G178600, Glyma.06G301500, Glyma.09G096400, Glyma.19G248300, Glyma.08G116900, Glyma.08G210500, Glyma.08G283200, Glyma.13G241700, Glyma.08G183700, Glyma.15G077800, Glyma.04G183700, Glyma.06G058300, Glyma.06G014100, Glyma.05G049800, Glyma.06G028600,
Glyma.17G073000, Glyma.05G089000, Glyma.04G029300, Glyma.07G027000, Glyma.04G247000, Glyma.03G182500, Glyma.10G055900, Glyma.10G281600, Glyma.06G002700, Glyma.11G062600, Glyma.02G099900, Glyma.02G287600, Glyma.10G153800, Glyma.17G214400, Glyma.10G101200, Glyma.06G270500, Glyma.08G261800, Glyma.17G119900, Glyma.10G190600, Glyma.09G168000, Glyma.03G157500, Glyma.19G179200, Glyma.06G089000, Glyma.14G178500, Glyma.04G075600,
Glyma.06G303500, Glyma.18G042400, Glyma.19G153000, Glyma.18G060900, Glyma.01G171200, Glyma.02G194300, Glyma.15G227500, Glyma.19G148600, Glyma.15G062800, Glyma.17G037100, Glyma.02G270600, Glyma.08G253000, Glyma.07G076400, Glyma.05G205500, Glyma.17G143000, Glyma.03G167200, Glyma.18G167000, Glyma.08G318200, Glyma.08G132800, Glyma.16G118200, Glyma.17G172400, Glyma.20G225400, Glyma.12G024900, Glyma.11G211300, Glyma.15G218800,
Glyma.03G225500, Glyma.16G046200, Glyma.19G254100, Glyma.09G059600, Glyma.13G111000, Glyma.15G059500, Glyma.07G004700, Glyma.01G152400, Glyma.03G159800, Glyma.10G009200, Glyma.09G174400, Glyma.19G224300, Glyma.14G062800, Glyma.05G021900, Glyma.17G159400, Glyma.20G181800, Glyma.19G120000, Glyma.05G142800, Glyma.11G020100, Glyma.15G037400, Glyma.10G295500, Glyma.15G226500, Glyma.10G113200, Glyma.02G253200, Glyma.07G198600,
Glyma.06G283200, Glyma.11G184700, Glyma.13G044100, Glyma.03G169200, Glyma.15G115600, Glyma.18G171600, Glyma.18G003100, Glyma.13G144900, Glyma.07G273300, Glyma.20G043000, Glyma.04G091000, Glyma.15G256000, Glyma.01G029100, Glyma.19G230500, Glyma.07G154900, Glyma.09G233500, Glyma.06G080500, Glyma.07G165800, Glyma.16G217800, Glyma.13G253600, Glyma.15G176100, Glyma.05G210500, Glyma.12G229700, Glyma.04G243400, Glyma.17G116300,
Glyma.03G158100, Glyma.17G197800, Glyma.10G275100, Glyma.19G184100, Glyma.07G258700, Glyma.05G033600, Glyma.01G113900, Glyma.05G191700, Glyma.05G232700, Glyma.02G025500, Glyma.14G196800, Glyma.07G014300, Glyma.02G273500, Glyma.07G097500, Glyma.10G289500, Glyma.17G192200, Glyma.16G135400, Glyma.07G082400, Glyma.18G244600, Glyma.05G037000, Glyma.06G179500, Glyma.14G157800, Glyma.09G042800, Glyma.20G167300, Glyma.13G289300,
Glyma.10G197600, Glyma.07G036200, Glyma.09G012400, Glyma.18G213200, Glyma.15G071800, Glyma.13G236000, Glyma.13G136100, Glyma.13G108800, Glyma.15G132500, Glyma.09G215800, Glyma.04G218500, Glyma.12G133400, Glyma.16G135500, Glyma.17G112500, Glyma.01G010700, Glyma.10G068200, Glyma.03G146900, Glyma.19G115100, Glyma.13G316800, Glyma.01G160300, Glyma.04G124300, Glyma.08G356000, Glyma.08G169000, Glyma.01G091000, Glyma.06G011400,
Glyma.03G009800, Glyma.17G127500, Glyma.04G109200, Glyma.12G176500, Glyma.03G122700, Glyma.02G225500, Glyma.19G192800, Glyma.03G112800, Glyma.07G225200, Glyma.07G233000, Glyma.09G207900, Glyma.09G220400, Glyma.10G088700, Glyma.09G131800, Glyma.10G039100, Glyma.02G310400, Glyma.08G361900, Glyma.18G230900, Glyma.07G169900, Glyma.02G282600, Glyma.13G179900, Glyma.09G067600, Glyma.19G006700, Glyma.09G161300, Glyma.13G157400,
Glyma.09G284500, Glyma.16G133400, Glyma.08G363900, Glyma.15G258600, Glyma.18G210100, Glyma.01G116700, Glyma.06G017800, Glyma.13G069800, Glyma.17G163800, Glyma.05G061200, Glyma.07G071300, Glyma.15G171100, Glyma.20G151800, Glyma.05G142100, Glyma.03G120600, Glyma.12G036400, Glyma.09G222300, Glyma.06G024400, Glyma.18G077900, Glyma.12G021000, Glyma.20G074600, Glyma.12G067300, Glyma.U022500, Glyma.02G185300, Glyma.10G253100,
Glyma.17G072800, Glyma.17G033700, Glyma.14G021000, Glyma.06G004700, Glyma.20G174200, Glyma.14G195300, Glyma.20G240200, Glyma.10G081100, Glyma.07G242000, Glyma.02G292100, Glyma.20G072100, Glyma.08G222500, Glyma.06G269700, Glyma.15G024700, Glyma.06G324600, Glyma.20G095400, Glyma.12G205300, Glyma.05G248100, Glyma.03G230900, Glyma.02G026900, Glyma.04G250900, Glyma.08G311200, Glyma.02G076200, Glyma.01G087800, Glyma.16G087100,
Glyma.03G169000, Glyma.12G110400, Glyma.04G219700, Glyma.15G044500, Glyma.08G087900, Glyma.05G216600, Glyma.02G248100, Glyma.02G031600, Glyma.18G181000, Glyma.19G239500, Glyma.07G172000, Glyma.17G120100, Glyma.15G276000, Glyma.08G194200, Glyma.17G221400, Glyma.03G247600, Glyma.06G272200, Glyma.16G013900, Glyma.06G211600, Glyma.01G035900, Glyma.18G057800, Glyma.09G251800, Glyma.09G227100, Glyma.05G097600, Glyma.14G023300,
Glyma.19G239000, Glyma.14G126800, Glyma.07G185800, Glyma.05G173900, Glyma.15G175700, Glyma.10G188500, Glyma.13G025400, Glyma.12G107000, Glyma.20G164800, Glyma.19G227400, Glyma.18G286100, Glyma.05G072400, Glyma.07G265600, Glyma.15G214300, Glyma.10G110000, Glyma.13G125500, Glyma.02G007700, Glyma.17G191500, Glyma.10G238300, Glyma.08G107000, Glyma.17G009100, Glyma.02G146000, Glyma.11G221200, Glyma.08G063400, Glyma.09G207500,
Glyma.04G229500, Glyma.18G160200, Glyma.18G251900, Glyma.13G148600, Glyma.10G166100, Glyma.13G183900, Glyma.U018300, Glyma.08G014300, Glyma.20G172600, Glyma.09G027700, Glyma.20G139400, Glyma.11G157100, Glyma.07G171500, Glyma.17G215000, Glyma.20G153400, Glyma.17G046300, Glyma.07G166100, Glyma.03G040900, Glyma.07G255000, Glyma.16G140000, Glyma.01G223700, Glyma.02G202900, Glyma.03G200500, Glyma.06G084100, Glyma.10G277700,
Glyma.15G121500, Glyma.17G046200, Glyma.09G027900, Glyma.05G245400, Glyma.05G157500, Glyma.09G248200, Glyma.10G264600, Glyma.09G032100, Glyma.20G218100, Glyma.17G055300, Glyma.02G023700, Glyma.11G019900, Glyma.14G217900, Glyma.08G183500, Glyma.09G044800, Glyma.17G258800, Glyma.14G137600, Glyma.04G108000, Glyma.09G104200, Glyma.15G196400, Glyma.15G255300, Glyma.04G245400, Glyma.02G036100, Glyma.19G227200, Glyma.14G179000,
Glyma.09G160100, Glyma.09G114200, Glyma.06G127900, Glyma.04G215000, Glyma.07G222900, Glyma.01G229500, Glyma.17G106700, Glyma.20G088100, Glyma.11G014500, Glyma.06G290000, Glyma.04G069500, Glyma.05G131000, Glyma.08G322500, Glyma.10G206000, Glyma.08G062200, Glyma.02G032800, Glyma.U040500, Glyma.13G366300, Glyma.17G214200, Glyma.02G272900, Glyma.13G140700, Glyma.13G355300, Glyma.12G165700, Glyma.16G023800, Glyma.05G032000,
Glyma.10G288500, Glyma.09G082800, Glyma.09G067000, Glyma.07G107200, Glyma.13G102600, Glyma.19G140800, Glyma.18G272800, Glyma.06G155700, Glyma.06G043100, Glyma.15G198600, Glyma.07G011000, Glyma.09G229400, Glyma.15G010500, Glyma.02G058700, Glyma.13G067200, Glyma.16G221300, Glyma.06G140600, Glyma.10G155300, Glyma.02G195400, Glyma.13G304700, Glyma.18G226200, Glyma.09G082900, Glyma.18G004300, Glyma.07G225700, Glyma.01G208400,
Glyma.11G023900, Glyma.09G004100, Glyma.05G080300, Glyma.09G118800, Glyma.06G307200, Glyma.02G293900, Glyma.12G092600, Glyma.18G130500, Glyma.19G193700, Glyma.10G194200, Glyma.20G118500, Glyma.06G017300, Glyma.15G100700, Glyma.20G113400, Glyma.07G199900, Glyma.04G108300, Glyma.18G164100, Glyma.07G257900, Glyma.11G077900, Glyma.10G084100, Glyma.03G044600, Glyma.U026900, Glyma.03G066000, Glyma.20G118600, Glyma.10G174400,
Glyma.03G128300, Glyma.17G012800, Glyma.16G216900, Glyma.06G164600, Glyma.03G168500, Glyma.16G059400, Glyma.06G155300, Glyma.13G269900, Glyma.06G323200, Glyma.13G132000, Glyma.16G068000, Glyma.07G037400, Glyma.05G038600, Glyma.04G211900, Glyma.08G195200, Glyma.17G031900, Glyma.02G305100, Glyma.19G169900, Glyma.15G184600, Glyma.19G161800, Glyma.07G213700, Glyma.08G039900, Glyma.18G231300, Glyma.07G248600, Glyma.17G037500,
Glyma.17G010600, Glyma.12G056500, Glyma.07G226800, Glyma.12G043000, Glyma.07G028600, Glyma.01G130300, Glyma.19G213400, Glyma.18G028900, Glyma.04G033400, Glyma.09G128100, Glyma.09G249300, Glyma.11G150100, Glyma.12G164800, Glyma.03G126600, Glyma.17G245900, Glyma.12G024700, Glyma.01G214900, Glyma.10G274300, Glyma.13G238100, Glyma.03G234100, Glyma.19G244400, Glyma.20G189000, Glyma.20G163200, Glyma.12G113300, Glyma.11G193300,
Glyma.04G100400, Glyma.08G363100, Glyma.19G083100, Glyma.12G065300, Glyma.09G278600, Glyma.16G169000, Glyma.11G032100, Glyma.12G045100, Glyma.06G275800, Glyma.08G215700, Glyma.15G061400, Glyma.14G013400, Glyma.03G149100, Glyma.04G017600, Glyma.16G203300, Glyma.10G265500, Glyma.06G071200, Glyma.02G031000, Glyma.05G209200, Glyma.17G071300, Glyma.07G038700, Glyma.11G087700, Glyma.06G071600, Glyma.14G104100, Glyma.12G196100,
Glyma.15G224100, Glyma.03G201000, Glyma.19G013500, Glyma.17G237700, Glyma.20G030900, Glyma.16G196700, Glyma.08G025800, Glyma.05G005600, Glyma.16G138000, Glyma.14G157400, Glyma.06G098700, Glyma.11G041800, Glyma.20G015000, Glyma.14G176300, Glyma.01G022900, Glyma.09G011200, Glyma.08G136900, Glyma.09G218400, Glyma.13G105500, Glyma.02G228300, Glyma.02G235400, Glyma.09G039900, Glyma.08G127400, Glyma.04G213300, Glyma.16G085700,
Glyma.01G032500, Glyma.05G130900, Glyma.13G304500, Glyma.15G202000, Glyma.12G060200, Glyma.15G096700, Glyma.06G076600, Glyma.18G182100, Glyma.18G281900, Glyma.03G048500, Glyma.13G009700, Glyma.04G019000, Glyma.17G208500, Glyma.17G186600, Glyma.17G230700, Glyma.18G037300, Glyma.13G038300, Glyma.12G037100, Glyma.03G116600, Glyma.02G038300, Glyma.13G311000, Glyma.20G245600, Glyma.05G245700, Glyma.19G085800, Glyma.16G119900,
Glyma.15G055000, Glyma.06G026700, Glyma.12G087700, Glyma.13G030300, Glyma.19G171600, Glyma.07G065100, Glyma.17G184200, Glyma.17G262100, Glyma.03G192300, Glyma.14G065500, Glyma.01G044200, Glyma.09G279100, Glyma.06G300200, Glyma.08G338100, Glyma.10G118800, Glyma.17G214900, Glyma.13G078400, Glyma.10G056700, Glyma.20G155700, Glyma.01G140600, Glyma.03G178100, Glyma.16G135200, Glyma.12G090700, Glyma.14G019900, Glyma.10G002500,
Glyma.13G125200, Glyma.18G278100, Glyma.16G160800, Glyma.18G129600, Glyma.08G306600, Glyma.07G235400, Glyma.05G057800, Glyma.U015700, Glyma.05G100100, Glyma.04G219600, Glyma.09G089600, Glyma.13G180000
